One subsystem of AGORA2 Aggregatibacter aphrophilus F0387, a genome-scale metabolic model of Aggregatibacter aphrophilus F0387, version 2.01: 9 reactions and 11 genes.

- Adenylyl-[ThiS protein] + S-sulfanylcysteine-[IscS protein] + NADPH <-> AMP + HS-[IscS protein] + NADP+ + Thiocarboxy-[ThiS protein] in the cytosol. tRNA uracil 4-sulfurtransferase, encoded by 679198.3.327_20.peg.
- ATP + L-cysteine + 1-deoxy-D-xylulose 5-phosphate + L-tyrosine -> 4-Hydroxy-benzyl alcohol + 4-Methyl-5-(2-phosphoethyl)-thiazole + L-alanine + AMP + CO2 + H2O + H+ + Diphosphate in the cytosol. thiazole phosphate synthesis, encoded by unknown gene and WP_005700873.1 and unknown genes. MetaNetX MNXR69971.
- 2-Methyl-4-amino-5-hydroxymethylpyrimidine diphosphate + 4-Methyl-5-(2-phosphoethyl)-thiazole + H+ -> Diphosphate + Thiamin monophosphate in the cytosol. thiamine-phosphate diphosphorylase (EC 2.5.1.3), encoded by HMPREF9335_RS02815. MetaNetX MNXR55960.
- ATP + Thiamin monophosphate -> ADP + Thiamine diphosphate in the cytosol. thiamine-phosphate kinase (EC 2.7.4.16), encoded by HMPREF9335_RS09680 or WP_005700377.1.
- 2-Methyl-4-amino-5-hydroxymethylpyrimidine diphosphate + 4-Methyl-5-[2-(phosphonooxy)ethyl]-1,3-thiazole-2-carboxylate + 2 H+ <-> CO2 + Diphosphate + Thiamin monophosphate in the cytosol. Thiamine-phosphate diphosphorylase, encoded by 679198.3.1595_5.peg.
- ATP + Thiamin -> ADP + H+ + Thiamin monophosphate in the cytosol. thiamine kinase (EC 2.7.1.89), encoded by WP_005701101.1.
- H2O + Thiamin -> 4-Amino-5-hydroxymethyl-2-methylpyrimidine + 4-Methyl-5-(2-hydroxyethyl)-thiazole + H+ in the cytosol. thiaminase (EC 3.5.99.2), encoded by WP_005700233.1 or HMPREF9335_RS10275. MetaNetX MNXR5106.
- 4-Amino-5-hydroxymethyl-2-methylpyrimidine + ATP -> 4-Amino-2-methyl-5-phosphomethylpyrimidine + ADP + H+ in the cytosol. hydroxymethylpyrimidine kinase (ATP) (EC 2.7.1.49), encoded by HMPREF9335_RS10355. MetaNetX MNXR2985.
- 4-Amino-2-methyl-5-phosphomethylpyrimidine + ATP -> 2-Methyl-4-amino-5-hydroxymethylpyrimidine diphosphate + ADP in the cytosol. phosphomethylpyrimidine kinase (EC 2.7.4.7), encoded by 679198.3.34_18.peg. MetaNetX MNXR69768.

Genes: HMPREF9335_RS10355, 679198.3.34_18.peg, 679198.3.327_20.peg, WP_005700873.1, WP_005701101.1, WP_005700233.1, HMPREF9335_RS10275, HMPREF9335_RS09680, WP_005700377.1, HMPREF9335_RS02815, 679198.3.1595_5.peg

Subsystem: Thiamine metabolism